Organism: Fonticula alba. Proteins placed by automatic annotation (unreviewed entries).

Sub-pathway: myo-inositol from D-glucose 6-phosphate
Step 1 of 2: inositol-3-phosphate synthase (EC 5.5.1.4). Genes: H696_05521 (A0A058Z1R2)
  D-glucose 6-phosphate = 1D-myo-inositol 3-phosphate [RHEA:10716]
Step 2 of 2: inositol-phosphate phosphatase (EC 3.1.3.25). Genes: H696_03079 (A0A058Z9W7)
  a myo-inositol phosphate + H2O = myo-inositol + phosphate [RHEA:24056]

Pathway: myo-inositol biosynthesis (polyol metabolism) in Fonticula alba.
